Pentose phosphate pathway in Synchytrium endobioticum

Class: Carbohydrate degradation. Proteins placed by automatic annotation (unreviewed entries).

Sub-pathway: D-ribose 5-phosphate from D-ribulose 5-phosphate (non-oxidative stage)
Step 1 of 1: ribose-5-phosphate isomerase (EC 5.3.1.6). Genes: RKI1 (SeMB42_g05506, A0A507DBU8)
  aldehydo-D-ribose 5-phosphate = D-ribulose 5-phosphate [RHEA:14657]

Sub-pathway: D-glyceraldehyde 3-phosphate and beta-D-fructose 6-phosphate from D-ribose 5-phosphate and D-xylulose 5-phosphate (non-oxidative stage)
Step 2 of 3: transaldolase (EC 2.2.1.2). Genes: SeMB42_g07571 (A0A507BVD7)
  D-sedoheptulose 7-phosphate + D-glyceraldehyde 3-phosphate = D-erythrose 4-phosphate + beta-D-fructose 6-phosphate [RHEA:17053]

Sub-pathway: D-ribulose 5-phosphate from D-glucose 6-phosphate (oxidative stage)
Step 1 of 3: glucose-6-phosphate dehydrogenase (NADP(+)) (EC 1.1.1.49); glucose-6-phosphate dehydrogenase [NAD(P)(+)] (EC 1.1.1.363). Genes: ZWF1 (SeMB42_g03339, A0A507D7V1)
  D-glucose 6-phosphate + NADP(+) = 6-phospho-D-glucono-1,5-lactone + NADPH + H(+) [RHEA:15841]
Step 3 of 3: phosphogluconate dehydrogenase (NADP(+)-dependent, decarboxylating) (EC 1.1.1.44). Genes: SeMB42_g01241 (A0A507DGP1)
  6-phospho-D-gluconate + NADP(+) = D-ribulose 5-phosphate + CO2 + NADPH [RHEA:10116]

Sub-pathway: D-xylulose 5-phosphate from D-ribulose 5-phosphate (non-oxidative stage)
Step 1 of 1: ribulose-phosphate 3-epimerase (EC 5.1.3.1). Genes: RPE1A (SeMB42_g06680, A0A507CJW3), RPE1B (SeMB42_g06683, A0A507CRW7)
  D-ribulose 5-phosphate = D-xylulose 5-phosphate [RHEA:13677]
